L-serine biosynthesis in Bizionia paragorgiae

Class: Amino-acid biosynthesis. Proteins placed by automatic annotation (unreviewed entries).

Sub-pathway: L-serine from 3-phospho-D-glycerate
Step 2 of 3: phosphoserine transaminase (EC 2.6.1.52). Genes: serC (SAMN04487990_11039, A0A1H4A8K2)
  O-phospho-L-serine + 2-oxoglutarate = 3-phosphooxypyruvate + L-glutamate [RHEA:14329]
  4-(phosphooxy)-L-threonine + 2-oxoglutarate = (R)-3-hydroxy-2-oxo-4-phosphooxybutanoate + L-glutamate [RHEA:16573]
